# Protein biosynthesis > ribosome biogenesis > large ribosomal subunit (LSU) > LSU processome > pre-60S ribosomal subunit nuclear assembly > PES-BOP1-WDR12 (PeBoW) complex > component *(WDR12)

Organism: Solanum tuberosum
Source: MapMan bin assignment (Mercator4 v7, UniTato)

Genes assigned to this bin (2):
- Soltu.DM.02G030960
- Soltu.DM.01G050620

Identifier: 17.1.2.2.1.1.3
Parent bin: Protein biosynthesis > ribosome biogenesis > large ribosomal subunit (LSU) > LSU processome > pre-60S ribosomal subunit nuclear assembly > PES-BOP1-WDR12 (PeBoW) complex
